# Protein processing in endoplasmic reticulum - Chromobacterium phragmitis IIBBL 274-1
KEGG pathway chrb04141
Organism: Chromobacterium phragmitis IIBBL 274-1 (Prokaryotes > Bacteria > Betaproteobacteria > Chromobacterium)
Projected from a reference pathway through KEGG orthologs, so not all of it need apply to this organism.
Class: Genetic Information Processing > Folding, sorting and degradation

## Genes
* DK843_19715: molecular chaperone HtpG [K04079]
* DK843_18910: heat-shock protein Hsp20 [K13993]
